Pathway: Glycerolipid metabolism - Qipengyuania profunda
KEGG pathway qpr00561
Organism: Qipengyuania profunda (Prokaryotes > Bacteria > Alphaproteobacteria > Qipengyuania)
Derived from the reference map by orthology, which does not show that the pathway is active here.
Only part of this genome's gene assignments is listed here.
Class: Metabolism > Lipid metabolism

## Reactions
  1-Acyl-sn-glycerol 3-phosphate => Phosphatidate. Phosphatidate + CoA <=> 1-Acyl-sn-glycerol 3-phosphate + Acyl-CoA (R02241, EC 2.3.1.51). Catalysed by 1-acyl-sn-glycerol-3-phosphate acyltransferase: SD421_16080.
  Glycerol => sn-Glycerol 3-phosphate. ATP + Glycerol <=> ADP + sn-Glycerol 3-phosphate (R00847, EC 2.7.1.30). Catalysed by glycerol kinase: SD421_14820.
  Acyl phosphate + sn-Glycerol 3-phosphate => 1-Acyl-sn-glycerol 3-phosphate. Acyl phosphate + sn-Glycerol 3-phosphate <=> 1-Acyl-sn-glycerol 3-phosphate + Orthophosphate (R12241, EC 2.3.1.275). Catalysed by acyl phosphate:glycerol-3-phosphate acyltransferase: plsY (SD421_08490).
  D-Glyceraldehyde <=> D-Glycerate. D-Glyceraldehyde + NAD+ + H2O <=> D-Glycerate + NADH + H+ (R01752, EC 1.2.1.3). Catalysed by aldehyde dehydrogenase (NAD+): SD421_15795.
